Organism: Palleronia salina. Proteins placed by automatic annotation (unreviewed entries).

Member: tRNA (guanine(46)-N(7))-methyltransferase (EC 2.1.1.33). Genes: trmB (SAMN04488012_104252, A0A1M6G9F9)
  guanosine(46) in tRNA + S-adenosyl-L-methionine = N(7)-methylguanosine(46) in tRNA + S-adenosyl-L-homocysteine [RHEA:42708]

Pathway: N(7)-methylguanine-tRNA biosynthesis (trna modification) in Palleronia salina.
